L-isoleucine biosynthesis in Rasiella rasia

Class: Amino-acid biosynthesis. Proteins placed by automatic annotation (unreviewed entries).

Sub-pathway: L-isoleucine from 2-oxobutanoate
Step 4 of 4: branched-chain-amino-acid transaminase (EC 2.6.1.42). Genes: G5B37_13625 (A0A6G6GPV0)
  L-isoleucine + 2-oxoglutarate = (S)-3-methyl-2-oxopentanoate + L-glutamate [RHEA:24801]
  L-leucine + 2-oxoglutarate = 4-methyl-2-oxopentanoate + L-glutamate [RHEA:18321]
  L-valine + 2-oxoglutarate = 3-methyl-2-oxobutanoate + L-glutamate [RHEA:24813]
